Organism: Drymodes brunneopygia. Proteins placed by automatic annotation (unreviewed entries).

Sub-pathway: D-glyceraldehyde 3-phosphate and acetaldehyde from 2-deoxy-alpha-D-ribose 1-phosphate
Step 2 of 2: deoxyribose-phosphate aldolase (EC 4.1.2.4). Genes: Dera (DRYBRU_R07020, A0A7L3KH14)
  2-deoxy-D-ribose 5-phosphate = D-glyceraldehyde 3-phosphate + acetaldehyde [RHEA:12821]

Pathway: 2-deoxy-D-ribose 1-phosphate degradation (carbohydrate degradation) in Drymodes brunneopygia.
